Disease: mosaic variegated aneuploidy syndrome 4
Species: Mus musculus
Database: Rat Genome Database disease ontology annotations
Description: A mosaic variegated aneuploidy syndrome that is characterized by mosaic aneuploidy, patients have microcephaly, mild developmental delay, and mild maculopathy and that has material basis in compound heterozygous mutation in the CENATAC gene on chromosome 11q23.
Identifier: DOID:0060981
Synonyms: MVA4
Parent terms: is a autosomal recessive disease; is a mosaic variegated aneuploidy syndrome
Evidence codes: ISO sequence orthology

Genes annotated directly (1):
- Cenatac (centrosomal AT-AC splicing factor): ISO from OMIM; ISO from ClinVar PMID:25741868
